Protein pupylation in Cellulomonas fimi

Class: Protein modification. Proteins placed by automatic annotation (unreviewed entries).

Other members. Genes: pafA (HIR71_10900, A0A7Y0QI13)
